Organism: Nyssa sinensis. Proteins placed by automatic annotation (unreviewed entries).

Sub-pathway: CDP-diacylglycerol from sn-glycerol 3-phosphate
Step 1 of 3: glycerol-3-phosphate 1-O-acyltransferase (EC 2.3.1.15). Genes: F0562_012681 (A0A5J4ZTC4)
  sn-glycerol 3-phosphate + an acyl-CoA = a 1-acyl-sn-glycero-3-phosphate + CoA [RHEA:15325]
Step 2 of 3: 1-acylglycerol-3-phosphate O-acyltransferase (EC 2.3.1.51). Genes: F0562_017143 (A0A5J4ZGB0), F0562_015688 (A0A5J4ZK71), F0562_035036 (A0A5J5AAQ6), F0562_027338 (A0A5J5B733), F0562_027339 (A0A5J5B8Z7), F0562_020609 (A0A5J5BV38)
  a 1-acyl-sn-glycero-3-phosphate + an acyl-CoA = a 1,2-diacyl-sn-glycero-3-phosphate + CoA [RHEA:19709]
Step 3 of 3: phosphatidate cytidylyltransferase (EC 2.7.7.41). Genes: F0562_018806 (A0A5J4Z9X3), F0562_014429 (A0A5J4ZMT0), F0562_008757 (A0A5J5A9W9)
  a 1,2-diacyl-sn-glycero-3-phosphate + CTP + H(+) = a CDP-1,2-diacyl-sn-glycerol + diphosphate [RHEA:16229]

Not placed at a step:
Other members. Genes: F0562_019442 (A0A5J5BTW4)

Pathway: CDP-diacylglycerol biosynthesis (phospholipid metabolism) in Nyssa sinensis.
